# Protein modification > phosphorylation > STE protein kinase superfamily

Organism: Amborella trichopoda
Source: MapMan bin assignment (PLAZA 5.0)

Protein modification > phosphorylation > STE protein kinase superfamily > protein kinase (MAPKK) (7):
- ATR0051G020
- ATR0118G033
- ATR0568G205
- ATR0568G224
- ATR0705G150
- ATR0800G131
- ATR1154G050

Protein modification > phosphorylation > STE protein kinase superfamily > protein kinase (MAP3K-MEKK) (7):
ATR0171G032, ATR0225G027, ATR0317G102, ATR0680G095, ATR0757G090, ATR1089G077, ATR1136G138

Protein modification > phosphorylation > STE protein kinase superfamily > protein kinase (MAP4K) (6):
ATR0150G013, ATR0580G015, ATR0620G134, ATR0686G134, ATR0712G038, ATR0730G015

Protein modification > phosphorylation > STE protein kinase superfamily > protein kinase (MAP3K-WNK) (8):
- ATR0681G390
- ATR0737G087
- ATR0772G189
- ATR0810G128
- ATR0824G278
- ATR1149G092
- ATR1149G107
- ATR1149G144

Identifier: 18.4.2
Parent bin: Protein modification > phosphorylation
Child terms with annotated genes: Protein modification > phosphorylation > STE protein kinase superfamily > protein kinase (MAPKK) (7); Protein modification > phosphorylation > STE protein kinase superfamily > protein kinase (MAP3K-MEKK) (7); Protein modification > phosphorylation > STE protein kinase superfamily > protein kinase (MAP4K) (6); Protein modification > phosphorylation > STE protein kinase superfamily > protein kinase (MAP3K-WNK) (8)
